One subsystem of AGORA2 Bacteroides thetaiotaomicron ERR2221274, a genome-scale metabolic model of Bacteroides thetaiotaomicron ERR2221274, version 2.01: 12 reactions and 14 genes.

1. arabinose-5-phosphate isomerase, EC 5.3.1.13
   D-ribulose 5-phosphate(2-) <-> D-Arabinose 5-phosphate  (cytosol)
   Genes: ERR2221274.contigs.RAST.CDS.3235
   MetaNetX MNXR300

2. altronate hydrolase, EC 4.2.1.7
   D-Altronate -> 2-Dehydro-3-deoxy-D-gluconate + H2O  (cytosol)
   Genes: ERR2221274.contigs.RAST.CDS.2677
   MetaNetX MNXR686

3. 2-dehydro-3-deoxygluconokinase, EC 2.7.1.178, 2.7.1.45
   2-Dehydro-3-deoxy-D-gluconate + ATP -> 2-Dehydro-3-deoxy-D-gluconate 6-phosphate + ADP + H+  (cytosol)
   Genes: ERR2221274.contigs.RAST.CDS.2679 or ERR2221274.contigs.RAST.CDS.1283

4. L-arabinose isomerase, EC 5.3.1.4
   L-arabinose <-> L-Ribulose  (cytosol)
   Genes: ERR2221274.contigs.RAST.CDS.4127
   MetaNetX MNXR5440

5. glucuronate isomerase (D-glucuronate), EC 5.3.1.12
   D-glucuronate <-> D-Fructuronate  (cytosol)
   Genes: ERR2221274.contigs.RAST.CDS.1133
   MetaNetX MNXR2849

6. Mannonate oxidoreductase, EC 1.1.1.57
   D-Mannonate + NAD+ <-> D-Fructuronate + H+ + NADH  (cytosol)
   Genes: ERR2221274.contigs.RAST.CDS.3772 or ERR2221274.contigs.RAST.CDS.4341
   MetaNetX MNXR3421

7. glucuronate isomerase (D-galacturonate), EC 5.3.1.12
   D-Galacturonate <-> D-Tagaturonate  (cytosol)
   Genes: ERR2221274.contigs.RAST.CDS.1133
   MetaNetX MNXR84894

8. tagaturonate reductase, EC 1.1.1.58
   D-Altronate + NAD+ <-> H+ + NADH + D-Tagaturonate  (cytosol)
   Genes: ERR2221274.contigs.RAST.CDS.1131
   MetaNetX MNXR4977

9. D-mannonate hydrolyase, EC 4.2.1.8
   D-Mannonate -> 2-Dehydro-3-deoxy-D-gluconate + H2O  (cytosol)
   Genes: ERR2221274.contigs.RAST.CDS.4342 or ERR2221274.contigs.RAST.CDS.3771
   MetaNetX MNXR3617

10. L-ribulose-phosphate 4-epimerase, EC 5.1.3.4
   L-Ribulose 5-phosphate <-> D-xylulose 5-phosphate(2-)  (cytosol)
   Genes: ERR2221274.contigs.RAST.CDS.4126
   MetaNetX MNXR4588

11. Rhamnulokinase, EC 2.7.1.5
   ATP + L-xylulose <-> ADP + H+ + L-Xylulose 1-phosphate  (cytosol)
   Genes: ERR2221274.contigs.RAST.CDS.3140
   MetaNetX MNXR73818

12. xylose isomerase, EC 5.3.1.5
   aldehydo-D-xylose <-> D-xylulose  (cytosol)
   Genes: ERR2221274.contigs.RAST.CDS.1154
   MetaNetX MNXR93714

Genes: ERR2221274.contigs.RAST.CDS.3235, ERR2221274.contigs.RAST.CDS.2677, ERR2221274.contigs.RAST.CDS.4127, ERR2221274.contigs.RAST.CDS.2679, ERR2221274.contigs.RAST.CDS.1283, ERR2221274.contigs.RAST.CDS.1133, ERR2221274.contigs.RAST.CDS.3772, ERR2221274.contigs.RAST.CDS.4341, ERR2221274.contigs.RAST.CDS.4342, ERR2221274.contigs.RAST.CDS.3771, ERR2221274.contigs.RAST.CDS.4126, ERR2221274.contigs.RAST.CDS.3140, ERR2221274.contigs.RAST.CDS.1131, ERR2221274.contigs.RAST.CDS.1154

Subsystem: Pentose and glucuronate interconversions